Cofactor and Prosthetic Group Biosynthesis in Halomicrobium mukohataei DSM 12286
Subsystem of KBase model GCF_000023965.1, a genome-scale metabolic model of Halomicrobium mukohataei DSM 12286. It holds 4 reactions and 4 genes.
The model file names no subsystems; reactions are grouped by the subsystem or pathway that their identifiers have in BiGG, VMH, KEGG or MetaCyc, so a group may be only a fragment of its pathway.

1. Biotin synthase (rxn08180_c0), EC 2.8.1.6
   S-Adenosyl-L-methionine + S + Dethiobiotin → L-Methionine + H+ + BIOT + 5'-Deoxyadenosine  (cytosol)
   Genes: bioB [HMUK_RS11065]

2. thiazole phosphate synthesis (rxn09310_c0)
   ATP + L-Tyrosine + L-Cysteine + 1-deoxy-D-xylulose5-phosphate → H2O + CO2 + PPi + AMP + L-Alanine + 2 H+ + 4-Methyl-5--2-phosphoethyl-thiazole + 4-Hydroxy-benzylalcohol  (cytosol)
   Genes: HMUK_RS11120 and HMUK_RS05900

3. Cobalt-precorrin-2 C(20)-methyltransferase (rxn04046_c0), EC 2.1.1.151
   S-Adenosyl-L-methionine + 2 H+ + Cobalt-precorrin 2 ⇌ S-Adenosyl-homocysteine + Cobalt-precorrin 3  (cytosol)
   Genes: HMUK_RS08980

4. S-adenosylmethione:2-demethylmenaquinone methyltransferase (rxn10094_c0)
   S-Adenosyl-L-methionine + 2-Demethylmenaquinone 8 → S-Adenosyl-homocysteine + H+ + Menaquinone 8  (cytosol)

Genes: bioB, HMUK_RS11120, HMUK_RS05900, HMUK_RS08980